Organism: Paracidovorax konjaci. Proteins placed by automatic annotation (unreviewed entries).

Sub-pathway: spermidine from putrescine
Step 1 of 1: spermidine synthase (EC 2.5.1.16). Genes: speE (SAMN04489710_11359, A0A1I1XHE5)
  S-adenosyl 3-(methylsulfanyl)propylamine + putrescine = S-methyl-5'-thioadenosine + spermidine + H(+) [RHEA:12721]

Pathway: spermidine biosynthesis (amine and polyamine biosynthesis) in Paracidovorax konjaci.
